One subsystem of Minicystis-rosea (paromita98/RECONSTRUCTION-OF-GENOME-SCALE-METABOLIC-MODEL), a genome-scale metabolic model of Minicystis rosea: 56 reactions and 12 genes.

1. Dodecanoyl-[acyl-carrier protein]:malonyl-CoA C-acyltransferase(decarboxylating, oxoacyl- and enoyl-reducing), EC 2.3.1.86
   H+ + NADH + (2E)-Dodecenoyl-[acp] => NAD + Dodecanoyl-ACP  (cytosol)
   Genes: NZ_CP016211_1_13304001_13305551 or NZ_CP016211_1_13551650_13550145 or NZ_CP016211_1_3178756_3177104 or NZ_CP016211_1_5282130_5280631 or NZ_CP016211_1_8035431_8036960 or NZ_CP016211_1_8438867_8440465 or NZ_CP016211_1_9373393_9375018

2. dodecanoyl-[acyl-carrier-protein]:malonyl-[acyl-carrier-protein] C-acyltransferase (decarboxylating), EC 2.3.1.86
   H+ + Dodecanoyl-ACP + Malonyl-acyl-carrierprotein- => CO2 + 3-oxotetradecanoyl-acp + ACP  (cytosol)
   Genes: NZ_CP016211_1_13304001_13305551 or NZ_CP016211_1_13551650_13550145 or NZ_CP016211_1_13983376_13982402 or NZ_CP016211_1_3178756_3177104 or NZ_CP016211_1_3443720_3442746 or NZ_CP016211_1_5282130_5280631 or NZ_CP016211_1_5654920_5653655 or NZ_CP016211_1_5961538_5960567 or NZ_CP016211_1_8035431_8036960 or NZ_CP016211_1_8438867_8440465 or NZ_CP016211_1_9373393_9375018

3. (3R)-3-Hydroxytetradecanoyl-[acyl-carrier-protein]:NADP+ oxidoreductase, EC 2.3.1.86
   NADP + HMA <=> H+ + NADPH + 3-oxotetradecanoyl-acp  (cytosol)
   Genes: NZ_CP016211_1_13304001_13305551 or NZ_CP016211_1_13551650_13550145 or NZ_CP016211_1_3178756_3177104 or NZ_CP016211_1_3427563_3426823 or NZ_CP016211_1_5282130_5280631 or NZ_CP016211_1_8035431_8036960 or NZ_CP016211_1_8438867_8440465 or NZ_CP016211_1_9373393_9375018

4. (3R)-3-Hydroxybutanoyl-[acyl-carrier-protein] hydro-lyase, EC 4.2.1.59, 4.2.1.58, 4.2.1.60, 4.2.1.61
   (R)-3-Hydroxybutanoyl-[acyl-carrier protein] => H2O + But-2-enoyl-[acyl-carrier protein]  (cytosol)

5. Butyryl-[acyl-carrier protein]:malonyl-CoA C-acyltransferase(decarboxylating, oxoacyl- and enoyl-reducing), EC 2.3.1.86
   H+ + NADH + But-2-enoyl-[acyl-carrier protein] => NAD + Butyryl-ACP  (cytosol)
   Genes: NZ_CP016211_1_13304001_13305551 or NZ_CP016211_1_13551650_13550145 or NZ_CP016211_1_3178756_3177104 or NZ_CP016211_1_5282130_5280631 or NZ_CP016211_1_8035431_8036960 or NZ_CP016211_1_8438867_8440465 or NZ_CP016211_1_9373393_9375018

6. butyryl-[acyl-carrier protein]:malonyl-[acyl-carrier-protein] C-acyltransferase (decarboxylating), EC 2.3.1.86
   H+ + Butyryl-ACP + Malonyl-acyl-carrierprotein- => CO2 + 3-Oxohexanoyl-[acp] + ACP  (cytosol)
   Genes: NZ_CP016211_1_13304001_13305551 or NZ_CP016211_1_13551650_13550145 or NZ_CP016211_1_13983376_13982402 or NZ_CP016211_1_3178756_3177104 or NZ_CP016211_1_3443720_3442746 or NZ_CP016211_1_5282130_5280631 or NZ_CP016211_1_5654920_5653655 or NZ_CP016211_1_5961538_5960567 or NZ_CP016211_1_8035431_8036960 or NZ_CP016211_1_8438867_8440465 or NZ_CP016211_1_9373393_9375018

7. (3R)-3-Hydroxyhexanoyl-[acyl-carrier-protein]:NADP+ oxidoreductase, EC 2.3.1.86
   NADP + D-3-Hydroxyhexanoyl-[acp] <=> H+ + NADPH + 3-Oxohexanoyl-[acp]  (cytosol)
   Genes: NZ_CP016211_1_13304001_13305551 or NZ_CP016211_1_13551650_13550145 or NZ_CP016211_1_3178756_3177104 or NZ_CP016211_1_3427563_3426823 or NZ_CP016211_1_5282130_5280631 or NZ_CP016211_1_8035431_8036960 or NZ_CP016211_1_8438867_8440465 or NZ_CP016211_1_9373393_9375018

8. 3-hydroxyacyl-[acyl-carrier-protein] dehydratase (n-C4:0), EC 4.2.1.59, 4.2.1.58, 4.2.1.60, 4.2.1.61
   (R)-3-Hydroxyacyl-[acyl-carrier protein] <=> H2O + But-2-enoyl-[acyl-carrier protein]  (cytosol)

9. (3R)-3-Hydroxybutanoyl-[acyl-carrier-protein] hydro-lyase, EC 2.3.1.86
   D-3-Hydroxyhexanoyl-[acp] <=> H2O + (2E)-Hexenoyl-[acp]  (cytosol)
   Genes: NZ_CP016211_1_13304001_13305551 or NZ_CP016211_1_13551650_13550145 or NZ_CP016211_1_3178756_3177104 or NZ_CP016211_1_5282130_5280631 or NZ_CP016211_1_8035431_8036960 or NZ_CP016211_1_8438867_8440465 or NZ_CP016211_1_9373393_9375018

10. Hexanoyl-[acyl-carrier protein]:malonyl-CoA C-acyltransferase(decarboxylating, oxoacyl- and enoyl-reducing), EC 2.3.1.86
   H+ + NADH + (2E)-Hexenoyl-[acp] => NAD + Hexanoyl-ACP  (cytosol)
   Genes: NZ_CP016211_1_13304001_13305551 or NZ_CP016211_1_13551650_13550145 or NZ_CP016211_1_3178756_3177104 or NZ_CP016211_1_5282130_5280631 or NZ_CP016211_1_8035431_8036960 or NZ_CP016211_1_8438867_8440465 or NZ_CP016211_1_9373393_9375018

11. hexanoyl-[acyl-carrier protein]:malonyl-[acyl-carrier-protein] C-acyltransferase (decarboxylating), EC 2.3.1.86
   H+ + Hexanoyl-ACP + Malonyl-acyl-carrierprotein- => CO2 + 3-oxooctanoyl-acp + ACP  (cytosol)
   Genes: NZ_CP016211_1_13304001_13305551 or NZ_CP016211_1_13551650_13550145 or NZ_CP016211_1_13983376_13982402 or NZ_CP016211_1_3178756_3177104 or NZ_CP016211_1_3443720_3442746 or NZ_CP016211_1_5282130_5280631 or NZ_CP016211_1_5654920_5653655 or NZ_CP016211_1_5961538_5960567 or NZ_CP016211_1_8035431_8036960 or NZ_CP016211_1_8438867_8440465 or NZ_CP016211_1_9373393_9375018

12. (3R)-3-Hydroxyoctanoyl-[acyl-carrier-protein]:NADP+ oxidoreductase, EC 2.3.1.86
   NADP + (R)-3-Hydroxyoctanoyl-[acyl-carrier protein] <=> H+ + NADPH + 3-oxooctanoyl-acp  (cytosol)
   Genes: NZ_CP016211_1_13304001_13305551 or NZ_CP016211_1_13551650_13550145 or NZ_CP016211_1_3178756_3177104 or NZ_CP016211_1_3427563_3426823 or NZ_CP016211_1_5282130_5280631 or NZ_CP016211_1_8035431_8036960 or NZ_CP016211_1_8438867_8440465 or NZ_CP016211_1_9373393_9375018

13. (3R)-3-Hydroxypalmitoyl-[acyl-carrier-protein] hydro-lyase, EC 2.3.1.86
   R-3-hydroxypalmitoyl-acyl-carrierprotein- <=> H2O + (2E)-Hexadecenoyl-[acp]  (cytosol)
   Genes: NZ_CP016211_1_13304001_13305551 or NZ_CP016211_1_13551650_13550145 or NZ_CP016211_1_3178756_3177104 or NZ_CP016211_1_5282130_5280631 or NZ_CP016211_1_8035431_8036960 or NZ_CP016211_1_8438867_8440465 or NZ_CP016211_1_9373393_9375018

14. Hexadecanoyl-[acyl-carrier protein]:malonyl-CoA C-acyltransferase(decarboxylating, oxoacyl- and enoyl-reducing), EC 2.3.1.86
   H+ + NADH + (2E)-Hexadecenoyl-[acp] => NAD + hexadecanoyl-acp  (cytosol)
   Genes: NZ_CP016211_1_13304001_13305551 or NZ_CP016211_1_13551650_13550145 or NZ_CP016211_1_3178756_3177104 or NZ_CP016211_1_5282130_5280631 or NZ_CP016211_1_8035431_8036960 or NZ_CP016211_1_8438867_8440465 or NZ_CP016211_1_9373393_9375018

15. trans hexadecenoyl-[acp] reductase, EC 1.3.1.9
   H+ + NADH + (2E)-Hexadecenoyl-[acp] => NAD + Palmitoyl-ACP  (cytosol)

16. 3-oxoacyl-[acyl-carrier-protein] synthase (n-C18:0), EC 2.3.1.179, 2.3.1.41
   H+ + Malonyl-acyl-carrierprotein- + Palmitoyl-ACP => CO2 + ACP + 3-Oxooctadecanoyl-[acyl-carrier protein]  (cytosol)
   Genes: NZ_CP016211_1_5654920_5653655

17. 3-oxoacyl-[acyl-carrier-protein] reductase (n-C18:0), EC 1.1.1.100
   H+ + NADPH + 3-Oxooctadecanoyl-[acyl-carrier protein] <=> NADP + R-3-Hydroxyoctadecanoyl-acyl-carrierprotein-  (cytosol)
   Genes: NZ_CP016211_1_3427563_3426823

18. 3-hydroxyacyl-[acyl-carrier-protein] dehydratase (n-C18:0), EC 4.2.1.59, 4.2.1.58, 4.2.1.60, 4.2.1.61
   R-3-Hydroxyoctadecanoyl-acyl-carrierprotein- => H2O + trans-octadec-2-enoyl-[acyl-carrier protein]  (cytosol)

19. (3R)-3-Hydroxybutanoyl-[acyl-carrier-protein] hydro-lyase, EC 2.3.1.86
   (R)-3-Hydroxyoctanoyl-[acyl-carrier protein] => H2O + (2E)-Octenoyl-[acp]  (cytosol)
   Genes: NZ_CP016211_1_13304001_13305551 or NZ_CP016211_1_13551650_13550145 or NZ_CP016211_1_3178756_3177104 or NZ_CP016211_1_5282130_5280631 or NZ_CP016211_1_8035431_8036960 or NZ_CP016211_1_8438867_8440465 or NZ_CP016211_1_9373393_9375018

20. Octanoyl-[acyl-carrier protein]:malonyl-CoA C-acyltransferase(decarboxylating, oxoacyl- and enoyl-reducing), EC 2.3.1.86
   H+ + NADH + (2E)-Octenoyl-[acp] => NAD + Octanoyl-ACP  (cytosol)
   Genes: NZ_CP016211_1_13304001_13305551 or NZ_CP016211_1_13551650_13550145 or NZ_CP016211_1_3178756_3177104 or NZ_CP016211_1_5282130_5280631 or NZ_CP016211_1_8035431_8036960 or NZ_CP016211_1_8438867_8440465 or NZ_CP016211_1_9373393_9375018

21. Octanoyl-[acyl-carrier protein]:malonyl-[acyl-carrier-protein] C-acyltransferase (decarboxylating), EC 2.3.1.86
   H+ + Octanoyl-ACP + Malonyl-acyl-carrierprotein- => CO2 + 3-oxodecanoyl-acp + ACP  (cytosol)
   Genes: NZ_CP016211_1_13304001_13305551 or NZ_CP016211_1_13551650_13550145 or NZ_CP016211_1_13983376_13982402 or NZ_CP016211_1_3178756_3177104 or NZ_CP016211_1_3443720_3442746 or NZ_CP016211_1_5282130_5280631 or NZ_CP016211_1_5654920_5653655 or NZ_CP016211_1_5961538_5960567 or NZ_CP016211_1_8035431_8036960 or NZ_CP016211_1_8438867_8440465 or NZ_CP016211_1_9373393_9375018

22. (3R)-3-Hydroxydecanoyl-[acyl-carrier-protein]:NADP+ oxidoreductase, EC 2.3.1.86
   H+ + NADPH + 3-oxodecanoyl-acp => NADP + (R)-3-Hydroxydecanoyl-[acyl-carrier protein]  (cytosol)
   Genes: NZ_CP016211_1_13304001_13305551 or NZ_CP016211_1_13551650_13550145 or NZ_CP016211_1_3178756_3177104 or NZ_CP016211_1_3427563_3426823 or NZ_CP016211_1_5282130_5280631 or NZ_CP016211_1_8035431_8036960 or NZ_CP016211_1_8438867_8440465 or NZ_CP016211_1_9373393_9375018

23. (3R)-3-Hydroxybutanoyl-[acyl-carrier-protein] hydro-lyase, EC 2.3.1.86
   (R)-3-Hydroxydecanoyl-[acyl-carrier protein] <=> H2O + (2E)-Decenoyl-[acp]  (cytosol)
   Genes: NZ_CP016211_1_13304001_13305551 or NZ_CP016211_1_13551650_13550145 or NZ_CP016211_1_3178756_3177104 or NZ_CP016211_1_5282130_5280631 or NZ_CP016211_1_8035431_8036960 or NZ_CP016211_1_8438867_8440465 or NZ_CP016211_1_9373393_9375018

24. Decanoyl-[acyl-carrier protein]:malonyl-CoA C-acyltransferase(decarboxylating, oxoacyl- and enoyl-reducing), EC 2.3.1.86
   H+ + NADH + (2E)-Decenoyl-[acp] => NAD + Decanoyl-ACP  (cytosol)
   Genes: NZ_CP016211_1_13304001_13305551 or NZ_CP016211_1_13551650_13550145 or NZ_CP016211_1_3178756_3177104 or NZ_CP016211_1_5282130_5280631 or NZ_CP016211_1_8035431_8036960 or NZ_CP016211_1_8438867_8440465 or NZ_CP016211_1_9373393_9375018

25. Decanoyl-[acyl-carrier protein]:malonyl-[acyl-carrier-protein] C-acyltransferase (decarboxylating), EC 2.3.1.86
   H+ + Decanoyl-ACP + Malonyl-acyl-carrierprotein- => CO2 + 3-oxododecanoyl-acp + ACP  (cytosol)
   Genes: NZ_CP016211_1_13304001_13305551 or NZ_CP016211_1_13551650_13550145 or NZ_CP016211_1_13983376_13982402 or NZ_CP016211_1_3178756_3177104 or NZ_CP016211_1_3443720_3442746 or NZ_CP016211_1_5282130_5280631 or NZ_CP016211_1_5654920_5653655 or NZ_CP016211_1_5961538_5960567 or NZ_CP016211_1_8035431_8036960 or NZ_CP016211_1_8438867_8440465 or NZ_CP016211_1_9373393_9375018

26. (3R)-3-Hydroxydodecanoyl-[acyl-carrier-protein]:NADP+ oxidoreductase, EC 2.3.1.86
   NADP + D-3-Hydroxydodecanoyl-[acp] <=> H+ + NADPH + 3-oxododecanoyl-acp  (cytosol)
   Genes: NZ_CP016211_1_13304001_13305551 or NZ_CP016211_1_13551650_13550145 or NZ_CP016211_1_3178756_3177104 or NZ_CP016211_1_3427563_3426823 or NZ_CP016211_1_5282130_5280631 or NZ_CP016211_1_8035431_8036960 or NZ_CP016211_1_8438867_8440465 or NZ_CP016211_1_9373393_9375018

27. (3R)-3-Hydroxypalmitoyl-[acyl-carrier-protein] hydro-lyase, EC 2.3.1.86
   HMA <=> H2O + (2E)-Tetradecenoyl-[acp]  (cytosol)
   Genes: NZ_CP016211_1_13304001_13305551 or NZ_CP016211_1_13551650_13550145 or NZ_CP016211_1_3178756_3177104 or NZ_CP016211_1_5282130_5280631 or NZ_CP016211_1_8035431_8036960 or NZ_CP016211_1_8438867_8440465 or NZ_CP016211_1_9373393_9375018

28. Tetradecanoyl-[acyl-carrier protein]:malonyl-CoA C-acyltransferase(decarboxylating, oxoacyl- and enoyl-reducing), EC 2.3.1.86
   H+ + NADH + (2E)-Tetradecenoyl-[acp] => NAD + Myristoyl-ACP  (cytosol)
   Genes: NZ_CP016211_1_13304001_13305551 or NZ_CP016211_1_13551650_13550145 or NZ_CP016211_1_3178756_3177104 or NZ_CP016211_1_5282130_5280631 or NZ_CP016211_1_8035431_8036960 or NZ_CP016211_1_8438867_8440465 or NZ_CP016211_1_9373393_9375018

29. Tetradecanoyl-[acyl-carrier protein]:malonyl-[acyl-carrier-protein] C-acyltransferase (decarboxylating), EC 2.3.1.86
   H+ + Myristoyl-ACP + Malonyl-acyl-carrierprotein- => CO2 + 3-oxohexadecanoyl-acp + ACP  (cytosol)
   Genes: NZ_CP016211_1_13304001_13305551 or NZ_CP016211_1_13551650_13550145 or NZ_CP016211_1_13983376_13982402 or NZ_CP016211_1_3178756_3177104 or NZ_CP016211_1_3443720_3442746 or NZ_CP016211_1_5282130_5280631 or NZ_CP016211_1_5654920_5653655 or NZ_CP016211_1_5961538_5960567 or NZ_CP016211_1_8035431_8036960 or NZ_CP016211_1_8438867_8440465 or NZ_CP016211_1_9373393_9375018

30. (3R)-3-Hydroxypalmitoyl-[acyl-carrier-protein]:NADP+ oxidoreductase, EC 2.3.1.86
   NADP + R-3-hydroxypalmitoyl-acyl-carrierprotein- <=> H+ + NADPH + 3-oxohexadecanoyl-acp  (cytosol)
   Genes: NZ_CP016211_1_13304001_13305551 or NZ_CP016211_1_13551650_13550145 or NZ_CP016211_1_3178756_3177104 or NZ_CP016211_1_3427563_3426823 or NZ_CP016211_1_5282130_5280631 or NZ_CP016211_1_8035431_8036960 or NZ_CP016211_1_8438867_8440465 or NZ_CP016211_1_9373393_9375018

31. (3R)-3-Hydroxybutanoyl-[acyl-carrier protein]:NADP+ oxidoreductase, EC 2.3.1.86
   NADP + (R)-3-Hydroxybutanoyl-[acyl-carrier protein] <=> H+ + NADPH + Acetoacetyl-ACP  (cytosol)
   Genes: NZ_CP016211_1_13304001_13305551 or NZ_CP016211_1_13551650_13550145 or NZ_CP016211_1_3178756_3177104 or NZ_CP016211_1_3427563_3426823 or NZ_CP016211_1_5282130_5280631 or NZ_CP016211_1_8035431_8036960 or NZ_CP016211_1_8438867_8440465 or NZ_CP016211_1_9373393_9375018

32. Acyl-[acyl-carrier-protein]:malonyl-[acyl-carrier-protein] C-acyltransferase (decarboxylating), EC 2.3.1.86
   H+ + Malonyl-acyl-carrierprotein- + Acetyl-ACP => CO2 + Acetoacetyl-ACP + ACP  (cytosol)
   Genes: NZ_CP016211_1_13304001_13305551 or NZ_CP016211_1_13551650_13550145 or NZ_CP016211_1_13983376_13982402 or NZ_CP016211_1_3178756_3177104 or NZ_CP016211_1_3443720_3442746 or NZ_CP016211_1_5282130_5280631 or NZ_CP016211_1_5654920_5653655 or NZ_CP016211_1_5961538_5960567 or NZ_CP016211_1_8035431_8036960 or NZ_CP016211_1_8438867_8440465 or NZ_CP016211_1_9373393_9375018

33. acyl-[acyl-carrier-protein]:NAD+ oxidoreductase, EC 1.3.1.9
   H+ + NADH + trans-2,3-Dehydroacyl-[acyl-carrier protein] => NAD + Acyl-[acyl-carrier protein]  (cytosol)

34. (3R)-3-Hydroxypalmitoyl-[acyl-carrier protein] hydro-lyase, EC 4.2.1.59, 4.2.1.58, 4.2.1.60, 4.2.1.61
   R-3-hydroxypalmitoyl-acyl-carrierprotein- <=> H2O + 2-Hexadecenoyl-[acyl-carrier protein]  (cytosol)

35. rxn07579, EC 1.3.1.9
   H+ + NADH + (2E)-Octadecenoyl-[acp] => NAD + Stearoyl-[acyl-carrier protein]  (cytosol)

36. 3-oxoacyl-[acyl-carrier-protein] synthase (n-C12:1), EC 2.3.1.179, 2.3.1.41
   H+ + Malonyl-acyl-carrierprotein- + cis-dec-3-enoyl-[acyl-carrier protein] => CO2 + ACP + 3-oxo-cis-dodec-5-enoyl-[acyl-carrier protein]  (cytosol)
   Genes: NZ_CP016211_1_5654920_5653655

37. 3-oxoacyl-[acyl-carrier-protein] reductase (n-C12:1), EC 1.1.1.100
   H+ + NADPH + 3-oxo-cis-dodec-5-enoyl-[acyl-carrier protein] <=> NADP + (R)-3-hydroxy-cis-dodec-5-enoyl-[acyl-carrier protein]  (cytosol)
   Genes: NZ_CP016211_1_3427563_3426823

38. 3-hydroxyacyl-[acyl-carrier-protein] dehydratase (n-C12:1), EC 4.2.1.59, 4.2.1.58, 4.2.1.60, 4.2.1.61
   (R)-3-hydroxy-cis-dodec-5-enoyl-[acyl-carrier protein] => H2O + trans-3-cis-5-dodecenoyl-[acyl-carrier protein]  (cytosol)

39. enoyl-[acyl-carrier-protein] reductase (NADH) (n-C12:1), EC 1.3.1.9
   H+ + NADH + trans-3-cis-5-dodecenoyl-[acyl-carrier protein] <=> NAD + cis-dodec-5-enoyl-[acyl-carrier protein]  (cytosol)

40. 3-oxoacyl-[acyl-carrier-protein] synthase (n-C14:1), EC 2.3.1.179, 2.3.1.41
   H+ + Malonyl-acyl-carrierprotein- + cis-dodec-5-enoyl-[acyl-carrier protein] => CO2 + ACP + 3-oxo-cis-myristol-7-eoyl-[acyl-carrier protein]  (cytosol)
   Genes: NZ_CP016211_1_5654920_5653655

41. 3-oxoacyl-[acyl-carrier-protein] reductase (n-C14:1), EC 1.1.1.100
   H+ + NADPH + 3-oxo-cis-myristol-7-eoyl-[acyl-carrier protein] <=> NADP + (R)-3-hydroxy-cis-myristol-7-eoyl-[acyl-carrier protein]  (cytosol)
   Genes: NZ_CP016211_1_3427563_3426823

42. 3-hydroxyacyl-[acyl-carrier-protein] dehydratase (n-C14:1), EC 4.2.1.59, 4.2.1.58, 4.2.1.60, 4.2.1.61
   (R)-3-hydroxy-cis-myristol-7-eoyl-[acyl-carrier protein] => H2O + trans-3-cis-7-myristoleoyl-[acyl-carrier protein]  (cytosol)

43. enoyl-[acyl-carrier-protein] reductase (NADH) (n-C14:1), EC 1.3.1.9
   H+ + NADH + trans-3-cis-7-myristoleoyl-[acyl-carrier protein] <=> NAD + Tetradecenoyl-ACP  (cytosol)

44. 3-oxoacyl-[acyl-carrier-protein] synthase (n-C16:1), EC 2.3.1.179, 2.3.1.41
   H+ + Malonyl-acyl-carrierprotein- + Tetradecenoyl-ACP => CO2 + ACP + 3-oxo-cis-palm-9-eoyl-[acyl-carrier protein]  (cytosol)
   Genes: NZ_CP016211_1_5654920_5653655

45. 3-oxoacyl-[acyl-carrier-protein] reductase (n-C16:1), EC 1.1.1.100
   H+ + NADPH + 3-oxo-cis-palm-9-eoyl-[acyl-carrier protein] <=> NADP + (R)-3-hydroxy-cis-palm-9-eoyl-[acyl-carrier protein]  (cytosol)
   Genes: NZ_CP016211_1_3427563_3426823

46. 3-hydroxyacyl-[acyl-carrier-protein] dehydratase (n-C16:1), EC 4.2.1.59, 4.2.1.58, 4.2.1.60, 4.2.1.61
   (R)-3-hydroxy-cis-palm-9-eoyl-[acyl-carrier protein] => H2O + trans-3-cis-9-palmitoleoyl-[acyl-carrier protein]  (cytosol)

47. enoyl-[acyl-carrier-protein] reductase (NADH) (n-C16:1), EC 1.3.1.9
   H+ + NADH + trans-3-cis-9-palmitoleoyl-[acyl-carrier protein] <=> NAD + Hexadecenoyl-ACP  (cytosol)

48. 3-oxoacyl-[acyl-carrier-protein] synthase (n-C18:1), EC 2.3.1.179, 2.3.1.41
   H+ + Malonyl-acyl-carrierprotein- + Hexadecenoyl-ACP => CO2 + ACP + 3-oxo-cis-vacc-11-enoyl-[acyl-carrier protein]  (cytosol)
   Genes: NZ_CP016211_1_5654920_5653655

49. 3-oxoacyl-[acyl-carrier-protein] reductase (n-C18:1), EC 1.1.1.100
   H+ + NADPH + 3-oxo-cis-vacc-11-enoyl-[acyl-carrier protein] <=> NADP + (R)-3-hydroxy-cis-vacc-11-enoyl-[acyl-carrier protein]  (cytosol)
   Genes: NZ_CP016211_1_3427563_3426823

50. 3-hydroxyacyl-[acyl-carrier-protein] dehydratase (n-C18:1), EC 4.2.1.59, 4.2.1.58, 4.2.1.60, 4.2.1.61
   (R)-3-hydroxy-cis-vacc-11-enoyl-[acyl-carrier protein] => H2O + trans-3-cis-11-vacceoyl-[acyl-carrier protein]  (cytosol)

51. enoyl-[acyl-carrier-protein] reductase (NADH) (n-C18:1), EC 1.3.1.9
   H+ + NADH + trans-3-cis-11-vacceoyl-[acyl-carrier protein] <=> NAD + Octadecenoyl-ACP  (cytosol)

52. b-ketoacyl synthetase (Iso-C14:0), EC 2.3.1.179, 2.3.1.41
   12 H+ + 8 NADPH + 4 Malonyl-acyl-carrierprotein- + Iso-C6:0 ACP => 4 CO2 + 4 H2O + 8 NADP + 4 ACP + Iso-C14:0 ACP  (cytosol)
   Genes: NZ_CP016211_1_5654920_5653655

53. b-ketoacyl synthetase (Iso-C15:0), EC 2.3.1.179, 2.3.1.41
   12 H+ + 8 NADPH + 4 Malonyl-acyl-carrierprotein- + Iso-C7:0 ACP => 4 CO2 + 4 H2O + 8 NADP + 4 ACP + iso-C15:0 ACP  (cytosol)
   Genes: NZ_CP016211_1_5654920_5653655

54. b-ketoacyl synthetase (C15:0), EC 2.3.1.179, 2.3.1.41
   15 H+ + 10 NADPH + 5 Malonyl-acyl-carrierprotein- + Fatty Acid (n-C5:0 ACP) => 5 CO2 + 5 H2O + 10 NADP + 5 ACP + pentadecanoyl-ACP (n-C15:0ACP)  (cytosol)
   Genes: NZ_CP016211_1_5654920_5653655

55. b-ketoacyl synthetase (Iso-C16:0), EC 2.3.1.179, 2.3.1.41
   15 H+ + 10 NADPH + 5 Malonyl-acyl-carrierprotein- + Iso-C6:0 ACP => 5 CO2 + 5 H2O + 10 NADP + 5 ACP + Iso-C16:0 ACP  (cytosol)
   Genes: NZ_CP016211_1_5654920_5653655

56. b-ketoacyl synthetase (C17:0), EC 2.3.1.179, 2.3.1.41
   18 H+ + 12 NADPH + 6 Malonyl-acyl-carrierprotein- + Fatty Acid (n-C5:0 ACP) => 6 CO2 + 6 H2O + 12 NADP + 6 ACP + heptadecanoyl-ACP (n-C17:0ACP)  (cytosol)
   Genes: NZ_CP016211_1_5654920_5653655

Subsystem: oleate biosynthesis IV (anaerobic)